L-leucine biosynthesis in Bernardetia litoralis DSM 6794

Class: Amino-acid biosynthesis. Proteins placed by automatic annotation (unreviewed entries).

Sub-pathway: L-leucine from 3-methyl-2-oxobutanoate
Step 4 of 4: branched-chain-amino-acid transaminase (EC 2.6.1.42). Genes: Fleli_0251 (I4AFK5)
  L-isoleucine + 2-oxoglutarate = (S)-3-methyl-2-oxopentanoate + L-glutamate [RHEA:24801]
  L-valine + 2-oxoglutarate = 3-methyl-2-oxobutanoate + L-glutamate [RHEA:24813]
  L-leucine + 2-oxoglutarate = 4-methyl-2-oxopentanoate + L-glutamate [RHEA:18321]
